L-arginine biosynthesis in Fimbriiglobus ruber

Class: Amino-acid biosynthesis. Proteins placed by automatic annotation (unreviewed entries).

Sub-pathway: N(2)-acetyl-L-ornithine from L-glutamate
Step 1 of 4: amino-acid N-acetyltransferase (EC 2.3.1.1). Genes: FRUB_00755 (A0A225EAJ6)
  L-glutamate + acetyl-CoA = N-acetyl-L-glutamate + CoA + H(+) [RHEA:24292]
Step 1 of 4: amino-acid N-acetyltransferase (EC 2.3.1.1); glutamate N-acetyltransferase (EC 2.3.1.35). Genes: argJ (FRUB_03287, A0A225DYS1)
  L-glutamate + acetyl-CoA = N-acetyl-L-glutamate + CoA + H(+) [RHEA:24292]
  N(2)-acetyl-L-ornithine + L-glutamate = N-acetyl-L-glutamate + L-ornithine [RHEA:15349]
Step 2 of 4: acetylglutamate kinase (EC 2.7.2.8). Genes: argB (FRUB_09179, A0A225DGW0)
  N-acetyl-L-glutamate + ATP = N-acetyl-L-glutamyl 5-phosphate + ADP [RHEA:14629]
Step 3 of 4: N-acetyl-gamma-glutamyl-phosphate reductase (EC 1.2.1.38). Genes: argC (FRUB_00402, A0A225E0H4)
  N-acetyl-L-glutamate 5-semialdehyde + phosphate + NADP(+) = N-acetyl-L-glutamyl 5-phosphate + NADPH + H(+) [RHEA:21588]
Step 4 of 4: acetylornithine transaminase (EC 2.6.1.11). Genes: argD (FRUB_09180, A0A225DKD5)
  N(2)-acetyl-L-ornithine + 2-oxoglutarate = N-acetyl-L-glutamate 5-semialdehyde + L-glutamate [RHEA:18049]

Sub-pathway: carbamoyl phosphate from bicarbonate
Step 1 of 1: carbamoyl-phosphate synthase (glutamine-hydrolyzing) (EC 6.3.5.5). Genes: carA (FRUB_07328, A0A225DI13)
  hydrogencarbonate + L-glutamine + 2 ATP + H2O = carbamoyl phosphate + L-glutamate + 2 ADP + phosphate + 2 H(+) [RHEA:18633]
  L-glutamine + H2O = L-glutamate + NH4(+) [RHEA:15889]
Step 1 of 1: carbamoyl-phosphate synthase (glutamine-hydrolyzing) (EC 6.3.5.5); carbamoyl-phosphate synthase (ammonia) (EC 6.3.4.16). Genes: carB (FRUB_08643, A0A225D3B2)
  hydrogencarbonate + L-glutamine + 2 ATP + H2O = carbamoyl phosphate + L-glutamate + 2 ADP + phosphate + 2 H(+) [RHEA:18633]
  hydrogencarbonate + NH4(+) + 2 ATP = carbamoyl phosphate + 2 ADP + phosphate + 2 H(+) [RHEA:18029]

Sub-pathway: L-arginine from L-ornithine and carbamoyl phosphate
Step 3 of 3: argininosuccinate lyase (EC 4.3.2.1). Genes: argH (FRUB_09606, A0A225D553)
  2-(N(omega)-L-arginino)succinate = fumarate + L-arginine [RHEA:24020]

Not placed at a step:
Other members. Genes: FRUB_05460 (A0A225DG58)
